A KEGG organism pathway
Organism: Daucus carota (carrot) (Eukaryotes > Plants > Eudicots > Parsley family)
Derived from the reference map by orthology, which does not show that the pathway is active here.

Reaction sequence 1:
(1) L-Glutamate => 4-Aminobutanoate. L-Glutamate <=> 4-Aminobutanoate + CO2 (R00261, EC 4.1.1.15). Catalysed by glutamate decarboxylase: 108199914, 108204487, 108212331, 108223960.
(2) 4-Aminobutanoate <=> Succinate semialdehyde. 4-Aminobutanoate + Pyruvate <=> Succinate semialdehyde + L-Alanine (R10178, EC 2.6.1.96). Catalysed by 4-aminobutyrate---pyruvate transaminase: 108200542, 108204726.
(3) Succinate semialdehyde => Succinate. Succinate semialdehyde + NAD+ + H2O <=> Succinate + NADH + H+ (R00713, EC 1.2.1.24). Catalysed by succinate-semialdehyde dehydrogenase, mitochondrial: 108192326, 108200251, 108205125.

Reaction sequence 2 (genes listed for only part of it):
(1) Acetyl-CoA <=> Acetoacetyl-CoA. 2 Acetyl-CoA <=> CoA + Acetoacetyl-CoA (R00238, EC 2.3.1.9). Catalysed by acetyl-CoA C-acetyltransferase: 108210032, 108222890, 108224323.
(2) Acetoacetyl-CoA + Acetyl-CoA => (S)-3-Hydroxy-3-methylglutaryl-CoA. (S)-3-Hydroxy-3-methylglutaryl-CoA + CoA <=> Acetyl-CoA + H2O + Acetoacetyl-CoA (R01978, EC 2.3.3.10). Catalysed by hydroxymethylglutaryl-CoA synthase: 108210207.
(3) (S)-3-Hydroxy-3-methylglutaryl-CoA => Acetoacetate + Acetyl-CoA. (S)-3-Hydroxy-3-methylglutaryl-CoA <=> Acetyl-CoA + Acetoacetate (R01360, EC 4.1.3.4). Catalysed by hydroxymethylglutaryl-CoA lyase: 108193232, 108223429.
(4) Acetoacetate <=> (R)-3-Hydroxybutanoate. Reaction R01361. No gene is listed for this step.
(5) From the product of step 3: Acetoacetate => Acetone. Reaction R01366. No gene is listed for this step.

Further reactions:
- Pyruvate => (S)-2-Acetolactate. (S)-2-Acetolactate + CO2 <=> 2 Pyruvate (R00226, EC 2.2.1.6). Catalysed by acetolactate synthase I/II/III large subunit: 108209456, 108228060; acetolactate synthase I/III small subunit: 108210036, 108223340.
- Butanoic acid => Butanoyl-CoA. ATP + Butanoic acid + CoA <=> AMP + Diphosphate + Butanoyl-CoA (R01176, EC 6.2.1.2). Catalysed by acetate/butyrate---CoA ligase: 108196447, 108202452.
- Crotonoyl-CoA <=> (S)-3-Hydroxybutanoyl-CoA. (S)-3-Hydroxybutanoyl-CoA <=> Crotonoyl-CoA + H2O (R03026, EC 4.2.1.17). Catalysed by enoyl-CoA hydratase: 108200336.
- 2-Oxoglutarate => 2-Hydroxyglutarate. 2-Hydroxyglutarate + FAD <=> 2-Oxoglutarate + FADH2 (R03534, EC 1.1.99.2). Catalysed by 2-hydroxyglutarate dehydrogenase: 108224905.
- 4-Hydroxybutanoic acid <=> Succinate semialdehyde. 4-Hydroxybutanoic acid + NADP+ <=> Succinate semialdehyde + H+ + NADPH (R09281, EC 1.1.1.-). Catalysed by glyoxylate/succinic semialdehyde reductase: 108206307, 108227532.

Compounds on the reference map, across all species:
Pyruvate; Acetyl-CoA; L-Glutamate; 2-Oxoglutarate; Succinate; Succinyl-CoA; Fumarate; Methanol; Butanoyl-CoA; Acetoacetate; Acetone; Succinate semialdehyde; Butanoic acid; Acetoacetyl-CoA; 4-Aminobutanoate; (S)-3-Hydroxy-3-methylglutaryl-CoA; (R)-Malate; Diacetyl; (R)-Acetoin; Crotonoyl-CoA; 4-Hydroxybutanoic acid; (R)-3-Hydroxybutanoate; (S)-3-Hydroxybutanoyl-CoA; Maleic acid; Butanal; (S)-Acetoin; Propan-2-ol; Vinylacetyl-CoA; Glutaconyl-1-CoA; Butanoylphosphate; 2-Hydroxyglutarate; (R,R)-Butane-2,3-diol; (S,S)-Butane-2,3-diol; 2-Hydroxyglutaryl-CoA; (R)-3-Hydroxybutanoyl-CoA; (R)-3-((R)-3-Hydroxybutanoyloxy)butanoate; (S)-2-Acetolactate; 1-Butanol; Poly-beta-hydroxybutyrate; 3-Butynoate; 3-Butyn-1-al; 3-Butyn-1-ol; 4-Hydroxybutyryl-CoA; Methyl acetate; meso-2,3-Butanediol; Propane; Butane

Name of this pathway: Butanoate metabolism - Daucus carota (carrot)
KEGG pathway dcr00650
Class: Metabolism > Carbohydrate metabolism

Modules complete in this genome:
- GABA (gamma-Aminobutyrate) shunt (M00027)

Related pathways:
- Glycolysis / Gluconeogenesis; Citrate cycle (TCA cycle); Alanine, aspartate and glutamate metabolism; Arginine and proline metabolism; Pyruvate metabolism; Vitamin B6 metabolism
